(R)-mevalonate degradation in Kriegella aquimaris

Class: Metabolic intermediate metabolism. Proteins placed by automatic annotation (unreviewed entries).

Sub-pathway: (S)-3-hydroxy-3-methylglutaryl-CoA from (R)-mevalonate
Step 1 of 1: hydroxymethylglutaryl-CoA reductase (EC 1.1.1.88). Genes: SAMN04488514_102493 (A0A1G9MEH5)
  (R)-mevalonate + 2 NAD(+) + CoA = (3S)-3-hydroxy-3-methylglutaryl-CoA + 2 NADH + 2 H(+) [RHEA:14833]
